Lipid IV(A) biosynthesis in Acetobacter orleanensis

Class: Glycolipid biosynthesis. Proteins placed by automatic annotation (unreviewed entries).

Sub-pathway: lipid IV(A) from (3R)-3-hydroxytetradecanoyl-[acyl-carrier-protein] and UDP-N-acetyl-alpha-D-glucosamine
Step 1 of 6: acyl-[acyl-carrier-protein]--UDP-N-acetylglucosamine O-acyltransferase (EC 2.3.1.129). Genes: lpxA (AOR01nite_08330, A0A4Y3TJ54)
  a (3R)-hydroxyacyl-[ACP] + UDP-N-acetyl-alpha-D-glucosamine = a UDP-3-O-[(3R)-3-hydroxyacyl]-N-acetyl-alpha-D-glucosamine + holo-[ACP] [RHEA:67812]
Step 2 of 6: UDP-3-O-acyl-N-acetylglucosamine deacetylase (EC 3.5.1.108). Genes: lpxC (AOR01nite_13960, A0A4Y3TNB0)
  a UDP-3-O-[(3R)-3-hydroxyacyl]-N-acetyl-alpha-D-glucosamine + H2O = a UDP-3-O-[(3R)-3-hydroxyacyl]-alpha-D-glucosamine + acetate [RHEA:67816]
Step 6 of 6: tetraacyldisaccharide 4'-kinase (EC 2.7.1.130). Genes: lpxK (AOR01nite_01190, A0A4Y3TI48)
  a lipid A disaccharide + ATP = a lipid IVA + ADP + H(+) [RHEA:67840]
